Brast09G192400 targets
Brachypodium stacei, PlantRegMap

Method: promoter scan with the factor's binding motif, no further support

Genes with the motif in their promoter (103):
Brast01G007100, Brast01G020000, Brast01G056700, Brast01G062300, Brast01G115300, Brast01G118600, Brast01G125900, Brast01G132700, Brast01G167300, Brast01G172000, Brast01G181500, Brast01G189500, Brast01G220600, Brast01G276200, Brast01G310300, Brast01G321300, Brast01G337500, Brast02G032800, Brast02G035400, Brast02G036900, Brast02G037900, Brast02G129500, Brast02G241500, Brast02G241900, Brast02G273100,
Brast02G296000, Brast02G326500, Brast02G326600, Brast02G326700, Brast02G344900, Brast02G368700, Brast03G044300, Brast03G111400, Brast03G221400, Brast03G253900, Brast03G265300, Brast04G020300, Brast04G056300, Brast04G060000, Brast04G082000, Brast04G119100, Brast04G124800, Brast04G157900, Brast04G334000, Brast04G334100, Brast05G011000, Brast05G021700, Brast05G025100, Brast05G047700, Brast05G057400,
Brast05G194900, Brast05G198600, Brast05G204300, Brast05G251900, Brast05G266800, Brast05G293400, Brast06G009200, Brast06G009500, Brast06G033400, Brast06G060500, Brast06G066200, Brast06G140600, Brast06G174700, Brast06G193800, Brast06G217100, Brast07G052500, Brast07G060100, Brast07G086000, Brast07G091100, Brast07G150900, Brast07G159800, Brast07G174300, Brast07G184500, Brast07G188100, Brast07G233200,
Brast08G010400, Brast08G016400, Brast08G025900, Brast08G040800, Brast08G109900, Brast08G117800, Brast08G152100, Brast08G169300, Brast08G170200, Brast08G171900, Brast08G190500, Brast09G000500, Brast09G053800, Brast09G077600, Brast09G114200, Brast09G156000, Brast09G156500, Brast09G185200, Brast09G216200, Brast09G221500, Brast09G238000, Brast09G244100, Brast09G256300, Brast10G025400, Brast10G054200,
Brast10G077200, Brast10G143700, Brast10G179200
